Pathway: Ribosome - Encephalitozoon hellem
KEGG pathway ehe03010
Organism: Encephalitozoon hellem (Eukaryotes > Fungi > Fungi incertae sedis > Microsporidia)
Genes are placed on KEGG's reference pathway by orthology. The organism may not use every step.
Class: Genetic Information Processing > Translation

Genes
EHEL_010020: 16S ribosomal RNA [K01979]
EHEL_011370: 16S ribosomal RNA [K01979]
EHEL_020020: 16S ribosomal RNA [K01979]
EHEL_030020: 16S ribosomal RNA [K01979]
EHEL_041640: 16S ribosomal RNA [K01979]
EHEL_060020: 16S ribosomal RNA [K01979]
EHEL_070020: 16S ribosomal RNA [K01979]
EHEL_051480: 5S ribosomal RNA [K01981]
EHEL_071480: 5S ribosomal RNA [K01981]
EHEL_090400: 5S ribosomal RNA [K01981]
EHEL_040370: 40S ribosomal protein SA [K02998]
EHEL_071680: 40S ribosomal protein S2 [K02981]
EHEL_091440: 40S ribosomal protein S3 [K02985]
EHEL_050280: 40S ribosomal protein S3AE [K02984]
EHEL_080830: 40S ribosomal protein S4 [K02987]
EHEL_040060: 40S ribosomal protein S5 [K02989]
EHEL_050750: ribosomal protein S6e [K02991]
EHEL_020800: 40S ribosomal protein S8 [K02995]
EHEL_051020: 40S ribosomal protein S9 [K02997]
EHEL_041290: 40S ribosomal protein S10 [K02947]
EHEL_040540: 40S ribosomal protein S11 [K02949]
EHEL_010790: 40S ribosomal protein S12 [K02951]
EHEL_081050: 40S ribosomal protein S13 [K02953]
EHEL_030560: 40S ribosomal protein S14 [K02955]
EHEL_080270: 40S ribosomal protein S15 [K02958]
EHEL_091330: ribosomal protein S15A [K02957]
EHEL_030200: 40S ribosomal protein S16 [K02960]
EHEL_020690: ribosomal protein S17 [K02962]
EHEL_061050: 40S ribosomal protein S18 [K02964]
EHEL_111510: 40S ribosomal protein S19 [K02966]
EHEL_110600: ribosomal protein S10 [K02969]
EHEL_100410: 40S ribosomal protein S23 [K02973]
EHEL_101600: 40S ribosomal protein S24 [K02974]
EHEL_081030: 40S ribosomal protein S25 [K02975]
EHEL_081060: 40S ribosomal protein S25 [K02975]
EHEL_061430: 40S ribosomal protein S26 [K02976]
EHEL_040940: 40S ribosomal protein S27 [K02978]
EHEL_021010: ubiquitin domain-containing protein [K02977]
EHEL_091410: 40S ribosomal protein S28 [K02979]
EHEL_040040: 40S ribosomal protein S29 [K02980]
EHEL_101610: 40S ribosomal protein S30 [K02983]
EHEL_081100: WD40 domain-containing protein [K14753]
EHEL_031130: 60S ribosomal protein L3 [K02925]
EHEL_090980: 60S ribosomal protein L3 [K02925]
EHEL_080790: 60S ribosomal protein L4 [K02930]
EHEL_060840: 60S ribosomal protein L5 [K02932]
EHEL_081730: ribosomal protein L14E/L6E/L27E [K02934]
EHEL_030850: 60S ribosomal protein L7 [K02937]
EHEL_020670: 60S ribosomal protein L7a [K02936]
EHEL_010160: 60S ribosomal protein L2P [K02938]
EHEL_020710: ribosomal protein L6 [K02940]
EHEL_081540: 60S ribosomal protein L10 [K02866]
EHEL_050680: putative ribosomal protein L1 [K02865]
EHEL_020550: ribosomal protein L5 [K02868]
EHEL_081960: 60S ribosomal protein L12 [K02870]
EHEL_030210: 60S ribosomal protein L13 [K02873]
EHEL_041330: 60S ribosomal protein L13a [K02872]
EHEL_111270: 60S ribosomal protein L15 [K02877]
EHEL_071370: 60S ribosomal protein L22/L17e [K02880]
EHEL_031420: 60S ribosomal protein L18 [K02883]
EHEL_080550: 60S ribosomal protein L18 [K02882]
EHEL_061020: 60S ribosomal protein L19 [K02885]
EHEL_051000: ribosomal protein L21 [K02889]
EHEL_040650: 60S ribosomal protein L22 [K02891]
EHEL_081150: 60S ribosomal protein L23 [K02894]
EHEL_081860: ribosomal protein L23 [K02893]
EHEL_100140: 60S ribosomal protein L23a [K02893]
EHEL_020720: ribosomal protein L24 [K02896]
EHEL_070910: 60S ribosomal protein L24 [K02896]
EHEL_080290: 60S ribosomal protein L26 [K02898]
EHEL_040260: 60S ribosomal protein L27 [K02901]
EHEL_101000: 60S ribosomal protein L27 [K02900]
EHEL_051620: ribosomal protein L30E [K02908]
EHEL_030110: 60S ribosomal protein L31e [K02910]
EHEL_041240: 60S ribosomal protein L32 [K02912]
EHEL_030620: 60S ribosomal protein L34 [K02915]
EHEL_071800: 60S ribosomal protein L35 [K02918]
EHEL_100050: 60S ribosomal protein L35 [K02918]
EHEL_111970: 60S ribosomal protein [K02918]
EHEL_020820: ribosomal protein L35Ae [K02917]
EHEL_061060: 60S ribosomal protein L36 [K02920]
EHEL_071420: 60S ribosomal protein L37 [K02922]
EHEL_070990: 60S ribosomal protein L37a [K02921]
EHEL_090380: 60S ribosomal protein L39 [K02924]
EHEL_020660: ubiquitin [K02927]
EHEL_071360: ubiquitin/L40 ribosomal protein fusion [K02927]
EHEL_101320: 60S ribosomal protein L44 [K02929]
EHEL_070790: 60S acidic ribosomal protein P0 [K02941]
EHEL_101080: hypothetical protein [K02942]
EHEL_070060: 60S acidic ribosomal protein P2 [K02943]
